Organism: Spirodela polyrhiza
Source: MapMan bin assignment (MapMan store resource 545)

Genes assigned to this bin (4):
spipo6g0070300, spipo29g0022000, spipo16g0053800, spipo29g0022300

MapMan bin: Multi-process regulation > pyrophosphate homeostasis > cytosolic pyrophosphatase
Identifier: 27.7.1
Parent bin: Multi-process regulation > pyrophosphate homeostasis
